Organism: Lolium perenne
Source: MapMan bin assignment (PLAZA 5.0)

Genes assigned to this bin (1):
- V3.Lp_chr1_0G13726

MapMan bin: RNA biosynthesis > RNA polymerase III-dependent transcription > TFIIIf transcription factor heterodimer > small subunit
Identifier: 15.4.6.1
Parent bin: RNA biosynthesis > RNA polymerase III-dependent transcription > TFIIIf transcription factor heterodimer
